ceramide degradation

Organism: Zea mays CML52
Source: MaizeGDB_E2P2_CML52 E2P2 pathway table (computationally predicted pathway/genome database)

Steps:
1. a ceramide + H2O => a sphingoid base + a fatty acid (EC 3.5.1.23; RXN-11375)
   enzyme: ceramidase, encoded by Zm00019ab052630, Zm00019ab109200, Zm00019ab116480, Zm00019ab144490, Zm00019ab150090, Zm00019ab159420, Zm00019ab203970, Zm00019ab206990, Zm00019ab217940, Zm00019ab244320, Zm00019ab261860, Zm00019ab281180, Zm00019ab341050, Zm00019ab341100, Zm00019ab341160, Zm00019ab341180, Zm00019ab341240, Zm00019ab341270, Zm00019ab341310, Zm00019ab341670
2. a sphingoid base + ATP => a sphingoid 1-phosphate + ADP + H+ (EC 2.7.1.91; RXN-11376)
   enzyme: sphingosine kinase, encoded by Zm00019ab042660, Zm00019ab103870, Zm00019ab162990, Zm00019ab312430, Zm00019ab413960
3. a sphingoid 1-phosphate => O-phosphoethanolamine + an aldehyde (RXN-11377)
   no enzyme is linked to this step in the database

Genes (25): Zm00019ab052630, Zm00019ab109200, Zm00019ab116480, Zm00019ab144490, Zm00019ab150090, Zm00019ab159420, Zm00019ab203970, Zm00019ab206990, Zm00019ab217940, Zm00019ab244320, Zm00019ab261860, Zm00019ab281180, Zm00019ab341050, Zm00019ab341100, Zm00019ab341160, Zm00019ab341180, Zm00019ab341240, Zm00019ab341270, Zm00019ab341310, Zm00019ab341670, Zm00019ab042660, Zm00019ab103870, Zm00019ab162990, Zm00019ab312430, Zm00019ab413960

Identifier: PWY-6483
Pathway class: Fatty Acid and Lipid Degradation
Evidence in the reference record: computational

Summary (from the reference record of this pathway):
General Background Sphingolipids are ubiquitous cell components present in eukaryotes and bacteria. A sphingolipid molecule is typically composed of a long-chain base (LCB, also known as sphingoid base), an amide linked fatty acyl chain, and a polar head. Ceramides (without a polar head group), glycosylceramides, and glycosylinositolphosphoceramides (GIPCs) are the predominant plant sphingolipids. Sphingomyelin, with phosphocholine as the polar head group, is the major sphingolipid in animals. Yeast contains predominantly inositolphosphoceramides (reviewed in [PMID 20028469]. Some physiological roles of sphingolipids have been determined. Ceramides have been well known as inducers of programmed cell death in animal cells, and the same role was evidenced in plants (reviewed in [PMID 20028469]). In plants, GIPCs are involved in maintaining Golgi and ER integrity, in symbiosis, and function as GPI anchors for proteins (reviewed in [PMID 20028469]). Glycosylsphingolipids play roles in increasing plasma membrane stability, reducing ion permeability and pathogenesis. They were also implicated in chilling and freezing tolerance, as well as drought tolerance in plants (reviewed in [PMID 20028469]). Free LCBs (sphingoids) and phosphorylated LCBs (LCB-Ps, sphingoid 1-phosphates) were implicated as mediators of cellular responses. Like ceramides, LCBs were shown to promote programmed cell death in mammalian and plant cells. LCB-Ps were shown to be signaling intermediates in various cellular responses such as proliferation, differentiation, and cytoskeleton organization (reviewed in [PMID 20028469]). About This Pathway Ceramides are degraded by ceramidases. Ceramidases hydrolyze the N-acyl linkage between the long chain bases and the fatty acyl moieties. Ceramidases have been well characterized from human, yeast and a number of other organisms. The only characterized plant ceramidase is a rice ceramidase which however did not act with any of the predominant plant ceramides in vitro [PMID 18547394]. Expressing the rice ceramidase in a yeast mutant increased the yeast endogenous phytoceramide level, which indicated a reverse ceramidase activity of the rice enzyme. The in planta role of this plant ceramidase is unclear. Free long chain bases liberated from ceramides are further degraded into corresponding aldehydes and a phosphorylethanolamine via the intermediate long chain base 1-phosphates.
